Organism: Sorghum bicolor
Source: SorghumBicolorCyc table of 20230103 (computationally predicted pathway/genome database)

Reaction steps:
1. (1S,2R)-1-C-(indol-3-yl)glycerol 3-phosphate => indole + D-glyceraldehyde 3-phosphate (EC 4.1.2.8)
   enzyme: indoleglycerol phosphate aldolase, encoded by Sobic.001G056400, Sobic.001G056500, Sobic.010G198000, Sobic.007G032000, Sobic.001G056601, Sobic.002G054700
2. indole + dioxygen + a reduced [NADPH-hemoprotein reductase] => indolin-2-one + an oxidized [NADPH-hemoprotein reductase] + H2O (EC 1.14.14.153)
   enzyme: indole monooxygenase, encoded by Sobic.007G003300, Sobic.006G136500
3. indolin-2-one + dioxygen + a reduced [NADPH-hemoprotein reductase] => 3-hydroxyindolin-2-one + an oxidized [NADPH-hemoprotein reductase] + H2O (EC 1.14.14.157)
   enzyme: indolin-2-one monooxygenase, encoded by Sobic.010G230900, Sobic.005G127000, Sobic.005G206100, Sobic.004G108800, Sobic.007G092900, Sobic.007G003400, Sobic.007G093000, Sobic.007G003700, Sobic.007G133766, Sobic.001G369500, Sobic.001G349900, Sobic.006G044100, Sobic.006G022900, Sobic.006G043800
4. 3-hydroxyindolin-2-one + dioxygen + a reduced [NADPH-hemoprotein reductase] => HBOA + an oxidized [NADPH-hemoprotein reductase] + H2O (EC 1.14.14.109)
   enzyme: 3-hydroxyindolin-2-one monooxygenase, encoded by Sobic.003G089600, Sobic.007G034900, Sobic.007G003900, Sobic.007G003250, Sobic.007G003600, Sobic.007G003500, Sobic.007G003700
5. HBOA + dioxygen + a reduced [NADPH-hemoprotein reductase] => DIBOA + an oxidized [NADPH-hemoprotein reductase] + H2O + H+ (EC 1.14.14.110)
   no enzyme is linked to this step in the database
6. UDP-α-D-glucose + DIBOA => DIBOA-β-D-glucoside + UDP (EC 2.4.1.202)
   enzyme: DIBOA 2-D-glucosyltransferase, encoded by Sobic.010G249800, Sobic.009G230400, Sobic.001G030600, Sobic.001G030500, Sobic.001G030900, Sobic.002G085200, Sobic.002G085300, Sobic.002G085700, Sobic.002G085800, Sobic.002G085100, Sobic.002G088000

Genes (39): Sobic.001G056400, Sobic.001G056500, Sobic.010G198000, Sobic.007G032000, Sobic.001G056601, Sobic.002G054700, Sobic.007G003300, Sobic.006G136500, Sobic.010G230900, Sobic.005G127000, Sobic.005G206100, Sobic.004G108800, Sobic.007G092900, Sobic.007G003400, Sobic.007G093000, Sobic.007G003700, Sobic.007G133766, Sobic.001G369500, Sobic.001G349900, Sobic.006G044100, Sobic.006G022900, Sobic.006G043800, Sobic.003G089600, Sobic.007G034900, Sobic.007G003900, Sobic.007G003250, Sobic.007G003600, Sobic.007G003500, Sobic.010G249800, Sobic.009G230400, Sobic.001G030600, Sobic.001G030500, Sobic.001G030900, Sobic.002G085200, Sobic.002G085300, Sobic.002G085700, Sobic.002G085800, Sobic.002G085100, Sobic.002G088000

This is the pathway DIBOA-glucoside biosynthesis

Identifier: PWY-6949
Synonyms: DIBOA biosynthesis; DIBOA-Glc biosynthesis
Pathway class: Phytoalexin Biosynthesis
Part of: superpathway of benzoxazinoid glucosides biosynthesis
Linked pathways: DIMBOA-glucoside biosynthesis
Expected taxonomic range: Magnoliopsida
Expected taxonomic range: Magnoliopsida
References: PMID 11556781, 10385992, 12620350, 9235894, 18192444, 19577780, 10804466, 12239364

Summary (from the reference record of this pathway):
General Background Benzoxazinoids were identified in the early 1960s as secondary metabolites of the grasses (including the major agricultural crops maize (Zea mays), wheat (Triticum aestivum), and rye (Secale cereale)) that function as natural pesticides and exhibit allelopathic properties [PMID 10804466]. Benzoxazinoids are synthesized in two subfamilies of the Poaceae and sporadically in single species of the dicots [PMID 19577780]. They play an important role in defense against pests such as insects, pathogenic fungi and bacteria. The most common benzoxazinoids are DIBOA and DIMBOA. Since the aglycone benzoxazinoids are autotoxic, they are stored in glucosylated forms that have reduced chemical reactivity [PMID 10804466]. The glucosides are stored in the vacuoles [PMID 12239364]. This allows the plants to store the toxic compounds in anticipation of pathogen attacks, prompting the suggestion to name these compounds "phytoanticipins". About This Pathway The synthesis of benzoxazinoids starts with the cleavage of indole-3-glycerol phosphate (an intermediate in tryptophan biosynthesis) to form indole. Indole is a volatile compound and can be used, in conjunction with several terpenoids, to form cocktails of volatile products that are used in parasitic defense [PMID 11556781]. However, indole can be directed to the pathway described here, where is it converted into benzoxazinoids by a series of cytochrome P450-dependent monooxygenases. In successive reactions catalyzed by Bx2, Bx3, Bx4 and Bx5 four oxygen atoms are introduced into the indole moiety, producing DIBOA, whichis glucosylated by the enzymes Bx8 and Bx9, forming DIBOA-β-D-glucoside. DIBOA is the main benzoxazinoid in barley. Some plants, like maize, continue by modifying DIBOA-β-D-glucoside into DIMBOA-β-D-glucoside. This is described in pathway DIMBOA-glucoside biosynthesis.
